Organism: Spiroplasma floricola 23-6. Proteins placed by automatic annotation (unreviewed entries).

Sub-pathway: 5-phospho-alpha-D-ribose 1-diphosphate from D-ribose 5-phosphate (route I)
Step 1 of 1: ribose-phosphate diphosphokinase (EC 2.7.6.1). Genes: prs (SFLOR_v1c11220, A0A2K8SFY6)
  D-ribose 5-phosphate + ATP = 5-phospho-alpha-D-ribose 1-diphosphate + AMP + H(+) [RHEA:15609]

Pathway: 5-phospho-alpha-D-ribose 1-diphosphate biosynthesis (metabolic intermediate biosynthesis) in Spiroplasma floricola 23-6.
